D-alanine biosynthesis in Rubritalea profundi

Class: Amino-acid biosynthesis. Proteins placed by automatic annotation (unreviewed entries).

Sub-pathway: D-alanine from L-alanine
Step 1 of 1: alanine racemase (EC 5.1.1.1). Genes: BSZ32_17510 (A0A2S7U7N8)
  L-alanine = D-alanine [RHEA:20249]
